Pathway: Sulfur metabolism - Phoenix dactylifera (date palm)
KEGG pathway pda00920
Organism: Phoenix dactylifera (date palm) (Eukaryotes > Plants > Monocots > Palm family)
Derived from the reference map by orthology, which does not show that the pathway is active here.
Class: Metabolism > Energy metabolism

Sulfur is an essential element for life and the metabolism of organic sulfur compounds plays an important role in the global sulfur cycle. Sulfur occurs in various oxidation states ranging from +6 in sulfate to -2 in sulfide (H2S). Sulfate reduction can occur in both an energy consuming assimilatory pathway and an energy producing dissimilatory pathway. The assimilatory pathway, which is found in a wide range of organisms, produces reduced sulfur compounds for the biosynthesis of S-containing amino acids and does not lead to direct excretion of sulfide. In the dissimilatory pathway, which is restricted to obligatory anaerobic bacterial and archaeal lineages, sulfate (or sulfur) is the terminal electron acceptor of the respiratory chain producing large quantities of inorganic sulfide. Both pathways start from the activation of sulfate by reaction with ATP to form adenylyl sulfate (APS). In the assimilatory pathway APS is converted to 3'-phosphoadenylyl sulfate (PAPS) and then reduced to sulfite, and sulfite is further reduced to sulfide by the assimilatory sulfite reductase. In the dissimilatory pathway APS is directly reduced to sulfite, and sulfite is further reduced to sulfide by the dissimilatory sulfite reductase. The capacity for oxidation of sulfur is quite widespread among bacteria and archaea, comprising phototrophs and chemolithoautotrophs. The SOX (sulfur-oxidation) system is a well-known sulfur oxidation pathway and is found in both photosynthetic and non-photosynthetic sulfur-oxidizing bacteria. Green sulfur bacteria and purple sulfur bacteria carry out anoxygenic photosynthesis with reduced sulfur compounds such as sulfide and elemental sulfur, as well as thiosulfate (in some species with the SOX system), as the electron donor for photoautotrophic growth. In some chemolithoautotrophic sulfur oxidizers (such as Thiobacillus denitrificans), it has been suggested that dissimilatory sulfur reduction enzymes operate in the reverse direction, forming a sulfur oxidation pathway from sulfite to APS and then to sulfate.

Assimilatory sulfate reduction, plants, sulfate => H2S (module M00987, complete in this genome)
1. Sulfate <=> Adenylyl sulfate. ATP + Sulfate <=> Diphosphate + Adenylyl sulfate (R00529, EC 2.7.7.4). Catalysed by 3'-phosphoadenosine 5'-phosphosulfate synthase: 103716358, 103715436, 103720197.
2. Adenylyl sulfate => Sulfite. AMP + Sulfite + Glutathione disulfide <=> Adenylyl sulfate + 2 Glutathione (R05717, EC 1.8.4.9). Catalysed by adenylyl-sulfate reductase (glutathione): 103707194, 103719146.
3. Sulfite <=> Hydrogen sulfide. Hydrogen sulfide + 6 Oxidized ferredoxin + 3 H2O <=> Sulfite + 6 Reduced ferredoxin + 6 H+ (R00859, EC 1.8.7.1). Catalysed by sulfite reductase (ferredoxin): 103704565, 103722261.

Cysteine biosynthesis, serine => cysteine (module M00021, complete in this genome)
1. L-Serine => O-Acetyl-L-serine. L-Serine + Acetyl-CoA <=> O-Acetyl-L-serine + CoA (R00586, EC 2.3.1.30). Catalysed by serine O-acetyltransferase: 103706877, 103711196, 103714919, 103716589, 103723527, 103721817.
2. O-Acetyl-L-serine + Hydrogen sulfide => L-Cysteine. O-Acetyl-L-serine + Hydrogen sulfide <=> L-Cysteine + Acetate (R00897, EC 2.5.1.47). Catalysed by cysteine synthase: 103715024, 103712118, 103704221, 103712563, 103718551, 103699290; L-3-cyanoalanine synthase/ cysteine synthase: CYSC1 (103715474).

Further reactions
- Adenylyl sulfate => 3'-Phosphoadenylyl sulfate. ATP + Adenylyl sulfate <=> ADP + 3'-Phosphoadenylyl sulfate (R00509, EC 2.7.1.25). Catalysed by adenylylsulfate kinase: 103705309, APK3 (103716471), 103720754; 3'-phosphoadenosine 5'-phosphosulfate synthase: 103716358, 103715436, 103720197.
- Sulfate <=> Adenylyl sulfate. ADP + Sulfate <=> Orthophosphate + Adenylyl sulfate (R00530, EC 2.7.7.5). Catalysed by sulfate adenylyltransferase (ADP) / adenylylsulfatase: HINT4 (103705125).
- Adenylyl sulfate => Sulfate. Adenylyl sulfate + H2O <=> AMP + Sulfate (R00531, EC 3.6.2.1). Catalysed by sulfate adenylyltransferase (ADP) / adenylylsulfatase: HINT4.
- 3'-Phosphoadenylyl sulfate => Adenylyl sulfate. 3'-Phosphoadenylyl sulfate + H2O <=> Adenylyl sulfate + Orthophosphate (R00508, EC 3.1.3.7). Catalysed by 3'(2'), 5'-bisphosphate nucleotidase: 103711164, HL (103698562); 3'(2'), 5'-bisphosphate nucleotidase / inositol polyphosphate 1-phosphatase: 103720532.
- Sulfite => Sulfate. Sulfite + Oxygen + H2O <=> Sulfate + Hydrogen peroxide (R00533, EC 1.8.3.1). Catalysed by sulfite oxidase: 103695694, 120105707.
- O-Succinyl-L-homoserine + Hydrogen sulfide => Succinate + L-Homocysteine. O-Succinyl-L-homoserine + Hydrogen sulfide <=> L-Homocysteine + Succinate (R01288, EC 2.5.1.48). Catalysed by cystathionine gamma-synthase: 103716376, 103702763.
- S-Sulfanylglutathione => Sulfite. S-Sulfanylglutathione + Oxygen + H2O <=> Glutathione + Sulfite (R08678, EC 1.13.11.18). Catalysed by sulfur dioxygenase: 103698257, 103697046.
- Methanethiol => Hydrogen sulfide. Methanethiol + Oxygen + H2O <=> Hydrogen sulfide + Formaldehyde + Hydrogen peroxide (R01851, EC 1.8.3.4). Catalysed by methanethiol oxidase: 103709404, 103710608.
- Thiosulfate => Sulfite. Thiosulfate + Cyanide ion <=> Sulfite + Thiocyanate (R01931, EC 2.8.1.1). Catalysed by thiosulfate/3-mercaptopyruvate sulfurtransferase: 103705425, 103719624.

Modules complete in this genome
- Cysteine biosynthesis, serine => cysteine (M00021)
- Assimilatory sulfate reduction, plants, sulfate => H2S (M00987)
